Valine, leucine and isoleucine biosynthesis - Micromonospora carbonacea
KEGG pathway mcab00290
Organism: Micromonospora carbonacea (Prokaryotes > Bacteria > Actinomycetota > Micromonospora)
Derived from the reference map by orthology, which does not show that the pathway is active here.
Class: Metabolism > Amino acid metabolism

Valine/isoleucine biosynthesis, pyruvate => valine / 2-oxobutanoate => isoleucine (module M00019, complete in this genome):
1. Pyruvate => (S)-2-Acetolactate. (S)-2-Acetolactate + CO2 <=> 2 Pyruvate (R00226, EC 2.2.1.6). Catalysed by acetolactate synthase I/II/III large subunit: HXZ27_07725; acetolactate synthase I/III small subunit: ilvN (HXZ27_07730).
2. (S)-2-Acetolactate <=> 3-Hydroxy-3-methyl-2-oxobutanoic acid (R05071, EC 1.1.1.86). Catalysed by ketol-acid reductoisomerase: ilvC (HXZ27_07735).
3. 3-Hydroxy-3-methyl-2-oxobutanoic acid <=> (R)-2,3-Dihydroxy-3-methylbutanoate. (R)-2,3-Dihydroxy-3-methylbutanoate + NADP+ <=> 3-Hydroxy-3-methyl-2-oxobutanoic acid + NADPH + H+ (R04440, EC 1.1.1.86). Catalysed by ketol-acid reductoisomerase: ilvC.
* Alternative to steps 2-3: (S)-2-Acetolactate => (R)-2,3-Dihydroxy-3-methylbutanoate. (R)-2,3-Dihydroxy-3-methylbutanoate + NADP+ <=> (S)-2-Acetolactate + NADPH + H+ (R04439, EC 1.1.1.86). Catalysed by ketol-acid reductoisomerase: ilvC.
4. (R)-2,3-Dihydroxy-3-methylbutanoate => 3-Methyl-2-oxobutanoic acid. (R)-2,3-Dihydroxy-3-methylbutanoate <=> 3-Methyl-2-oxobutanoic acid + H2O (R04441, EC 4.2.1.9). Catalysed by dihydroxy-acid dehydratase: ilvD (HXZ27_07715).
5. 3-Methyl-2-oxobutanoic acid => L-Valine. L-Valine + 2-Oxoglutarate <=> 3-Methyl-2-oxobutanoic acid + L-Glutamate (R01214, EC 2.6.1.42). Catalysed by branched-chain amino acid aminotransferase: HXZ27_07760, HXZ27_30055.
6. New starting compound: 2-Oxobutanoate => (S)-2-Aceto-2-hydroxybutanoate. Pyruvate + 2-Oxobutanoate <=> (S)-2-Aceto-2-hydroxybutanoate + CO2 (R08648, EC 2.2.1.6). Catalysed by acetolactate synthase I/II/III large subunit: HXZ27_07725; acetolactate synthase I/III small subunit: ilvN.
7. (S)-2-Aceto-2-hydroxybutanoate <=> (R)-3-Hydroxy-3-methyl-2-oxopentanoate (R05069, EC 1.1.1.86). Catalysed by ketol-acid reductoisomerase: ilvC.
8. (R)-3-Hydroxy-3-methyl-2-oxopentanoate <=> (R)-2,3-Dihydroxy-3-methylpentanoate. (R)-2,3-Dihydroxy-3-methylpentanoate + NADP+ <=> (R)-3-Hydroxy-3-methyl-2-oxopentanoate + NADPH + H+ (R05068, EC 1.1.1.86). Catalysed by ketol-acid reductoisomerase: ilvC.
9. (R)-2,3-Dihydroxy-3-methylpentanoate => (S)-3-Methyl-2-oxopentanoic acid. (R)-2,3-Dihydroxy-3-methylpentanoate <=> (S)-3-Methyl-2-oxopentanoic acid + H2O (R05070, EC 4.2.1.9). Catalysed by dihydroxy-acid dehydratase: ilvD.
10. (S)-3-Methyl-2-oxopentanoic acid => L-Isoleucine. L-Isoleucine + 2-Oxoglutarate <=> (S)-3-Methyl-2-oxopentanoic acid + L-Glutamate (R02199, EC 2.6.1.42). Catalysed by branched-chain amino acid aminotransferase: HXZ27_07760, HXZ27_30055.

Leucine biosynthesis, 2-oxoisovalerate => 2-oxoisocaproate (module M00432, complete in this genome):
1. 3-Methyl-2-oxobutanoic acid + Acetyl-CoA => alpha-Isopropylmalate. alpha-Isopropylmalate + CoA <=> Acetyl-CoA + 3-Methyl-2-oxobutanoic acid + H2O (R01213, EC 2.3.3.13). Catalysed by 2-isopropylmalate synthase: HXZ27_07785, leuA (HXZ27_29710).
2. alpha-Isopropylmalate <=> (2R,3S)-3-Isopropylmalate. alpha-Isopropylmalate <=> 2-Isopropylmaleate + H2O (R03968, EC 4.2.1.33). Catalysed by 3-isopropylmalate/(R)-2-methylmalate dehydratase large subunit: leuC (HXZ27_07870); 3-isopropylmalate/(R)-2-methylmalate dehydratase small subunit: leuD (HXZ27_07875). Then: (2R,3S)-3-Isopropylmalate <=> 2-Isopropylmaleate + H2O (R04001, EC 4.2.1.33). Catalysed by 3-isopropylmalate/(R)-2-methylmalate dehydratase large subunit: leuC; 3-isopropylmalate/(R)-2-methylmalate dehydratase small subunit: leuD.
3. (2R,3S)-3-Isopropylmalate => 4-Methyl-2-oxopentanoate. (2R,3S)-3-Isopropylmalate + NAD+ <=> (2S)-2-Isopropyl-3-oxosuccinate + NADH + H+ (R04426, EC 1.1.1.85). Catalysed by 3-isopropylmalate dehydrogenase: HXZ27_07755. Then: 4-Methyl-2-oxopentanoate + CO2 <=> (2S)-2-Isopropyl-3-oxosuccinate (R01652). Non-enzymatic.

Isoleucine biosynthesis, pyruvate => 2-oxobutanoate (module M00535, partly present):
1. Pyruvate => (R)-2-Methylmalate. Reaction R07399. No gene is listed for this step.
2. (R)-2-Methylmalate => 2-Methylmaleate. (R)-2-Methylmalate <=> 2-Methylmaleate + H2O (R03896, EC 4.2.1.35). Catalysed by 3-isopropylmalate/(R)-2-methylmalate dehydratase large subunit: leuC; 3-isopropylmalate/(R)-2-methylmalate dehydratase small subunit: leuD.
3. 2-Methylmaleate => D-erythro-3-Methylmalate. 2-Methylmaleate + H2O <=> D-erythro-3-Methylmalate (R03898, EC 4.2.1.35). Catalysed by 3-isopropylmalate/(R)-2-methylmalate dehydratase large subunit: leuC; 3-isopropylmalate/(R)-2-methylmalate dehydratase small subunit: leuD.
4. D-erythro-3-Methylmalate => 2-Oxobutanoate. 2-Oxobutanoate + CO2 + NADH + H+ <=> D-erythro-3-Methylmalate + NAD+ (R00994, EC 1.1.1.85). Catalysed by 3-isopropylmalate dehydrogenase: HXZ27_07755.

Further reactions:
* L-Threonine => 2-Oxobutanoate. L-Threonine <=> 2-Oxobutanoate + Ammonia (R00996, EC 4.3.1.19). Catalysed by threonine dehydratase: HXZ27_01635, HXZ27_05550.
* L-Leucine <=> 4-Methyl-2-oxopentanoate. L-Leucine + 2-Oxoglutarate <=> 4-Methyl-2-oxopentanoate + L-Glutamate (R01090, EC 2.6.1.42). Catalysed by branched-chain amino acid aminotransferase: HXZ27_07760, HXZ27_30055.

Modules complete in this genome:
* Valine/isoleucine biosynthesis, pyruvate => valine / 2-oxobutanoate => isoleucine (M00019)
* Isoleucine biosynthesis, threonine => 2-oxobutanoate => isoleucine (M00570)
* Leucine biosynthesis, 2-oxoisovalerate => 2-oxoisocaproate (M00432)
